Organism: Campylobacter sputorum subsp. sputorum. Proteins placed by automatic annotation (unreviewed entries).

Sub-pathway: L-valine from pyruvate
Step 1 of 4: acetolactate synthase (EC 2.2.1.6). Genes: ilvH (NCTC12475_00508, A0A381DI73), ilvB (NCTC12475_00509, A0A381DIM4)
  2 pyruvate + H(+) = (2S)-2-acetolactate + CO2 [RHEA:25249]
Step 2 of 4: ketol-acid reductoisomerase (NADP(+)) (EC 1.1.1.86); ketol-acid reductoisomerase [NAD(P)(+)] (EC 1.1.1.383). Genes: ilvC (NCTC12475_00362, A0A381DI42)
  (2R)-2,3-dihydroxy-3-methylbutanoate + NADP(+) = (2S)-2-acetolactate + NADPH + H(+) [RHEA:22068]
  (2R,3R)-2,3-dihydroxy-3-methylpentanoate + NADP(+) = (S)-2-ethyl-2-hydroxy-3-oxobutanoate + NADPH + H(+) [RHEA:13493]
Step 3 of 4: dihydroxy-acid dehydratase (EC 4.2.1.9). Genes: ilvD (NCTC12475_01379, A0A381DKD8)
  (2R)-2,3-dihydroxy-3-methylbutanoate = 3-methyl-2-oxobutanoate + H2O [RHEA:24809]
  (2R,3R)-2,3-dihydroxy-3-methylpentanoate = (S)-3-methyl-2-oxopentanoate + H2O [RHEA:27694]
Step 4 of 4: branched-chain-amino-acid transaminase (EC 2.6.1.42). Genes: ilvE (NCTC12475_01423, A0A381DKX1)
  L-leucine + 2-oxoglutarate = 4-methyl-2-oxopentanoate + L-glutamate [RHEA:18321]
  L-valine + 2-oxoglutarate = 3-methyl-2-oxobutanoate + L-glutamate [RHEA:24813]
  L-isoleucine + 2-oxoglutarate = (S)-3-methyl-2-oxopentanoate + L-glutamate [RHEA:24801]

Pathway: L-valine biosynthesis (amino-acid biosynthesis) in Campylobacter sputorum subsp. sputorum.
